A KEGG organism pathway
Organism: Streptomyces coeruleorubidus (Prokaryotes > Bacteria > Actinomycetota > Streptomyces)
Genes are placed on KEGG's reference pathway by orthology. The organism may not use every step.

## Reactions
* di-trans,poly-cis-Undecaprenyl diphosphate => di-trans,poly-cis-Undecaprenyl phosphate. di-trans,poly-cis-Undecaprenyl diphosphate + H2O <=> di-trans,poly-cis-Undecaprenyl phosphate + Orthophosphate (R05627, EC 3.6.1.27). Catalysed by undecaprenyl-diphosphatase: CP976_01570, CP976_07560; undecaprenyl-diphosphatase: CP976_20750.
* UDP-N-acetyl-D-glucosamine + di-trans,poly-cis-Undecaprenyl phosphate => N-Acetyl-alpha-D-glucosaminyl-diphospho-ditrans,octacis-undecaprenol. UDP-N-acetyl-D-glucosamine + di-trans,poly-cis-Undecaprenyl phosphate <=> N-Acetyl-alpha-D-glucosaminyl-diphospho-ditrans,octacis-undecaprenol + UMP (R12859, EC 2.7.8.33). Catalysed by UDP-GlcNAc:undecaprenyl-phosphate/decaprenyl-phosphate GlcNAc-1-phosphate transferase: CP976_23435, CP976_29485.
* CDP-glycerol + 4-O-[(2R)-1-Glycerophospho]-N-acetyl-beta-D-mannosaminyl-(1->4)-N-acetyl-alpha-D-glucosaminyl-diphospho-ditrans,octacis-undecaprenol => PolyGroP-WTA. n CDP-glycerol + 4-O-[(2R)-1-Glycerophospho]-N-acetyl-beta-D-mannosaminyl-(1->4)-N-acetyl-alpha-D-glucosaminyl-diphospho-ditrans,octacis-undecaprenol <=> n CMP + PolyGroP-WTA (R12861, EC 2.7.8.12). Catalysed by CDP-glycerol glycerophosphotransferase: CP976_17450.

Name of this pathway: Teichoic acid biosynthesis - Streptomyces coeruleorubidus
KEGG pathway scoe00552
Class: Metabolism > Glycan biosynthesis and metabolism
